Pathway: Amino sugar and nucleotide sugar metabolism - Nitrobacter sp. CN101
KEGG pathway nitr00520
Organism: Nitrobacter sp. CN101
The steps and any description are KEGG's general ones. This genome's genes are matched to them by orthology.
Only part of this genome's gene assignments is listed here.
Class: Metabolism > Glycan biosynthesis and metabolism

## UDP-GlcNAc biosynthesis, prokaryotes, Fru-6P => UDP-GlcNAc (module M00909, complete in this genome)
1) D-Fructose 6-phosphate => D-Glucosamine 6-phosphate. Reaction R00768.
2) D-Glucosamine 6-phosphate <=> alpha-D-Glucosamine 1-phosphate. Reaction R02060.
3) alpha-D-Glucosamine 1-phosphate => N-Acetyl-alpha-D-glucosamine 1-phosphate. Acetyl-CoA + alpha-D-Glucosamine 1-phosphate <=> CoA + N-Acetyl-alpha-D-glucosamine 1-phosphate (R05332, EC 2.3.1.157). Catalysed by bifunctional UDP-N-acetylglucosamine pyrophosphorylase / glucosamine-1-phosphate N-acetyltransferase: glmU (NvuCN101_25450).
4) N-Acetyl-alpha-D-glucosamine 1-phosphate => UDP-N-acetyl-alpha-D-glucosamine. UTP + N-Acetyl-alpha-D-glucosamine 1-phosphate <=> Diphosphate + UDP-N-acetyl-alpha-D-glucosamine (R00416, EC 2.7.7.23). Catalysed by bifunctional UDP-N-acetylglucosamine pyrophosphorylase / glucosamine-1-phosphate N-acetyltransferase: glmU.

## Further reactions
alpha-D-Glucose 6-phosphate <=> D-Glucose 1-phosphate. D-Glucose 1-phosphate <=> alpha-D-Glucose 6-phosphate (R00959, EC 5.4.2.2). Catalysed by phosphoglucomutase: pgm (NvuCN101_17950).
UDP-glucose <=> UDP-alpha-D-galactose (R00291, EC 5.1.3.2). Catalysed by UDP-glucose 4-epimerase: galE (NvuCN101_34390).

## Modules complete in this genome
UDP-GlcNAc biosynthesis, prokaryotes, Fru-6P => UDP-GlcNAc (M00909)
UDP-MurNAc biosynthesis, Fru-6P => UDP-MurNAc (M00995)
